Pathway: Citrate cycle (TCA cycle) - Corynebacterium atypicum
KEGG pathway cax00020
Organism: Corynebacterium atypicum (Prokaryotes > Bacteria > Actinomycetota > Corynebacterium)
Genes are placed on KEGG's reference pathway by orthology. The organism may not use every step.
Class: Metabolism > Carbohydrate metabolism

Citrate cycle, first carbon oxidation, oxaloacetate => 2-oxoglutarate (module M00010, complete in this genome):
1) Oxaloacetate + Acetyl-CoA <=> Citrate. Citrate + CoA <=> Acetyl-CoA + H2O + Oxaloacetate (R00351, EC 2.3.3.1). Catalysed by citrate synthase: CATYP_03175.
2) Citrate <=> Isocitrate. Citrate <=> cis-Aconitate + H2O (R01325, EC 4.2.1.3). Catalysed by aconitate hydratase A / 2-methylisocitrate dehydratase: acnA (CATYP_05115). Then: Isocitrate <=> cis-Aconitate + H2O (R01900, EC 4.2.1.3). Catalysed by aconitate hydratase A / 2-methylisocitrate dehydratase: acnA. Alternatively: Citrate <=> Isocitrate (R01324, EC 4.2.1.3). Catalysed by aconitate hydratase A / 2-methylisocitrate dehydratase: acnA.
3) Isocitrate => 2-Oxoglutarate. Isocitrate + NADP+ <=> Oxalosuccinate + NADPH + H+ (R01899, EC 1.1.1.42). Catalysed by isocitrate dehydrogenase: CATYP_02500. Then: Oxalosuccinate <=> 2-Oxoglutarate + CO2 (R00268, EC 1.1.1.42). Catalysed by isocitrate dehydrogenase: CATYP_02500. Alternatively: Isocitrate + NADP+ <=> 2-Oxoglutarate + CO2 + NADPH + H+ (R00267, EC 1.1.1.42). Catalysed by isocitrate dehydrogenase: CATYP_02500.

Pyruvate oxidation, pyruvate => acetyl-CoA (module M00307, complete in this genome):
1) Pyruvate + Thiamin diphosphate => 2-(alpha-Hydroxyethyl)thiamine diphosphate. Pyruvate + Thiamin diphosphate <=> 2-(alpha-Hydroxyethyl)thiamine diphosphate + CO2 (R00014, EC 1.2.4.1). Catalysed by pyruvate dehydrogenase E1 component: CATYP_07670.
2) 2-(alpha-Hydroxyethyl)thiamine diphosphate + Enzyme N6-(lipoyl)lysine <=> [Dihydrolipoyllysine-residue acetyltransferase] S-acetyldihydrolipoyllysine + Thiamin diphosphate (R03270, EC 1.2.4.1). Catalysed by pyruvate dehydrogenase E1 component: CATYP_07670.
3) [Dihydrolipoyllysine-residue acetyltransferase] S-acetyldihydrolipoyllysine <=> Acetyl-CoA + Enzyme N6-(dihydrolipoyl)lysine. Acetyl-CoA + Enzyme N6-(dihydrolipoyl)lysine <=> CoA + [Dihydrolipoyllysine-residue acetyltransferase] S-acetyldihydrolipoyllysine (R02569, EC 2.3.1.12). Catalysed by pyruvate dehydrogenase E2 component (dihydrolipoyllysine-residue acetyltransferase): CATYP_07520.
Alternative to steps 1-3: Pyruvate => Acetyl-CoA. Pyruvate + CoA + NAD+ <=> Acetyl-CoA + CO2 + NADH + H+ (R00209, EC 1.2.1.104). Catalysed by pyruvate dehydrogenase E1 component: CATYP_07670; dihydrolipoyl dehydrogenase: CATYP_01495; pyruvate dehydrogenase E2 component (dihydrolipoyllysine-residue acetyltransferase): CATYP_07520.
4) Enzyme N6-(dihydrolipoyl)lysine <=> Enzyme N6-(lipoyl)lysine. Enzyme N6-(dihydrolipoyl)lysine + NAD+ <=> Enzyme N6-(lipoyl)lysine + NADH + H+ (R07618, EC 1.8.1.4). Catalysed by dihydrolipoyl dehydrogenase: CATYP_01495.

Citrate cycle (TCA cycle, Krebs cycle) (module M00009, partly present):
1) Acetyl-CoA + Oxaloacetate <=> Citrate. Reaction R00351 (CATYP_03175), as in step 1 of module M00010.
2) Citrate <=> Isocitrate. Reaction R01325 (acnA), as in step 2 of module M00010. Then: Reaction R01900 (acnA), as in step 2 of module M00010. Alternatively: Reaction R01324 (acnA), as in step 2 of module M00010.
3) Isocitrate => 2-Oxoglutarate. Reaction R01899 (CATYP_02500), as in step 3 of module M00010. Then: Reaction R00268 (CATYP_02500), as in step 3 of module M00010. Alternatively: Reaction R00267 (CATYP_02500), as in step 3 of module M00010.
4) 2-Oxoglutarate + Enzyme N6-(lipoyl)lysine => [Dihydrolipoyllysine-residue succinyltransferase] S-succinyldihydrolipoyllysine. Reaction R00621 then R03316 or R01700. No gene is listed for this step.
5) [Dihydrolipoyllysine-residue succinyltransferase] S-succinyldihydrolipoyllysine <=> Succinyl-CoA + Enzyme N6-(dihydrolipoyl)lysine. Reaction R02570. No gene is listed for this step.
6) Enzyme N6-(dihydrolipoyl)lysine <=> Enzyme N6-(lipoyl)lysine. Reaction R07618 (CATYP_01495), as in step 4 of module M00307.
7) Succinyl-CoA <=> Succinate. Succinyl-CoA + Acetate <=> Acetyl-CoA + Succinate (R10343, EC 2.8.3.18). Catalysed by succinyl-CoA:acetate CoA-transferase: CATYP_08725.
8) Succinate <=> Fumarate. Quinone + Succinate <=> Hydroquinone + Fumarate (R02164, EC 1.3.5.1). Catalysed by succinate dehydrogenase flavoprotein subunit: sdhA (CATYP_01510); succinate dehydrogenase iron-sulfur subunit: CATYP_01515; succinate dehydrogenase cytochrome b subunit: CATYP_01505.
9) Fumarate <=> (S)-Malate. (S)-Malate <=> Fumarate + H2O (R01082, EC 4.2.1.2). Catalysed by fumarate hydratase, class II: aspA (CATYP_03710).
10) (S)-Malate => Oxaloacetate. (S)-Malate + NAD+ <=> Oxaloacetate + NADH + H+ (R00342, EC 1.1.1.37). Catalysed by malate dehydrogenase: CATYP_08145. Alternatively: (S)-Malate + Quinone <=> Oxaloacetate + Hydroquinone (R00361, EC 1.1.5.4). Catalysed by malate dehydrogenase (quinone): CATYP_04125.

Further reactions:
Oxaloacetate => Phosphoenolpyruvate. GTP + Oxaloacetate <=> GDP + Phosphoenolpyruvate + CO2 (R00431, EC 4.1.1.32). Catalysed by phosphoenolpyruvate carboxykinase (GTP): CATYP_09865.
Oxaloacetate => Phosphoenolpyruvate. ITP + Oxaloacetate <=> IDP + Phosphoenolpyruvate + CO2 (R00726, EC 4.1.1.32). Catalysed by phosphoenolpyruvate carboxykinase (GTP): CATYP_09865.
Pyruvate => Oxaloacetate. ATP + Pyruvate + HCO3- <=> ADP + Orthophosphate + Oxaloacetate (R00344, EC 6.4.1.1). Catalysed by pyruvate carboxylase: CATYP_02600.

Modules complete in this genome:
Citrate cycle, first carbon oxidation, oxaloacetate => 2-oxoglutarate (M00010)
Gluconeogenesis, oxaloacetate => fructose-6P (M00003)
Pyruvate oxidation, pyruvate => acetyl-CoA (M00307)
